# RNA degradation - Arthrobacter zhangbolii
KEGG pathway azh03018
Organism: Arthrobacter zhangbolii (Prokaryotes > Bacteria > Actinomycetota > Arthrobacter)
Projected from a reference pathway through KEGG orthologs, so not all of it need apply to this organism.
Only part of this genome's gene assignments is listed here.
Class: Genetic Information Processing > Folding, sorting and degradation

Genes:
eno (MUK71_04720): phosphopyruvate hydratase [K01689; EC 4.2.1.11]
rho (MUK71_11185): transcription termination factor Rho [K03628]
MUK71_02075: RecQ family ATP-dependent DNA helicase [K03654; EC 5.6.2.4]
dnaK (MUK71_14055): molecular chaperone DnaK [K04043]
groL (MUK71_02875): chaperonin GroEL [K04077; EC 5.6.1.7]
groL (MUK71_12385): chaperonin GroEL [K04077; EC 5.6.1.7]
MUK71_13035: DEAD/DEAH box helicase [K05592; EC 5.6.2.7]
MUK71_06050: ribonuclease J [K12574; EC 3.1.-.-]
ppk2 (MUK71_03270): polyphosphate kinase [K22468; EC 2.7.4.34]
